A KEGG organism pathway
Organism: Methylorubrum sp. GM97 (Prokaryotes > Bacteria > Alphaproteobacteria > Methylorubrum)
The steps and any description are KEGG's general ones. This genome's genes are matched to them by orthology.
Only part of this genome's gene assignments is listed here.

Reaction sequence 1 (genes listed for only part of it):
Step 1: 5-Phospho-alpha-D-ribose 1-diphosphate <=> 1-(5-Phospho-D-ribosyl)-ATP. 1-(5-Phospho-D-ribosyl)-ATP + Diphosphate <=> ATP + 5-Phospho-alpha-D-ribose 1-diphosphate (R01071, EC 2.4.2.17). Catalysed by ATP phosphoribosyltransferase: hisG (MSPGM_14260); ATP phosphoribosyltransferase regulatory subunit: hisZ (MSPGM_14270).
Step 2: 1-(5-Phospho-D-ribosyl)-ATP => Phosphoribosyl-AMP. 1-(5-Phospho-D-ribosyl)-ATP + H2O <=> Phosphoribosyl-AMP + Diphosphate (R04035, EC 3.6.1.31). Catalysed by phosphoribosyl-ATP pyrophosphohydrolase: hisE (MSPGM_24990).
Step 3: Phosphoribosyl-AMP => 5-(5-Phospho-D-ribosylaminoformimino)-1-(5-phosphoribosyl)-imidazole-4-carboxamide. Phosphoribosyl-AMP + H2O <=> 5-(5-Phospho-D-ribosylaminoformimino)-1-(5-phosphoribosyl)-imidazole-4-carboxamide (R04037, EC 3.5.4.19). Catalysed by phosphoribosyl-AMP cyclohydrolase: hisI (MSPGM_22440).
Step 4: 5-(5-Phospho-D-ribosylaminoformimino)-1-(5-phosphoribosyl)-imidazole-4-carboxamide => N-(5'-Phospho-D-1'-ribulosylformimino)-5-amino-1-(5''-phospho-D-ribosyl)-4-imidazolecarboxamide. Reaction R04640.
Step 5: N-(5'-Phospho-D-1'-ribulosylformimino)-5-amino-1-(5''-phospho-D-ribosyl)-4-imidazolecarboxamide => D-erythro-1-(Imidazol-4-yl)glycerol 3-phosphate. N-(5'-Phospho-D-1'-ribulosylformimino)-5-amino-1-(5''-phospho-D-ribosyl)-4-imidazolecarboxamide + L-Glutamine <=> D-erythro-1-(Imidazol-4-yl)glycerol 3-phosphate + 1-(5'-Phosphoribosyl)-5-amino-4-imidazolecarboxamide + L-Glutamate (R04558, EC 4.3.2.10). Catalysed by imidazole glycerol-phosphate synthase subunit HisF: hisF (MSPGM_24980); imidazole glycerol-phosphate synthase subunit HisH: hisH (MSPGM_24960).
Step 6: D-erythro-1-(Imidazol-4-yl)glycerol 3-phosphate => 3-(Imidazol-4-yl)-2-oxopropyl phosphate. D-erythro-1-(Imidazol-4-yl)glycerol 3-phosphate <=> 3-(Imidazol-4-yl)-2-oxopropyl phosphate + H2O (R03457, EC 4.2.1.19). Catalysed by imidazoleglycerol-phosphate dehydratase: hisB (MSPGM_24940).
Step 7: 3-(Imidazol-4-yl)-2-oxopropyl phosphate <=> L-Histidinol phosphate. L-Histidinol phosphate + 2-Oxoglutarate <=> 3-(Imidazol-4-yl)-2-oxopropyl phosphate + L-Glutamate (R03243, EC 2.6.1.9). Catalysed by histidinol-phosphate aminotransferase: hisC (MSPGM_15250).
Step 8: L-Histidinol phosphate => L-Histidinol. Reaction R03013.
Step 9: L-Histidinol => L-Histidinal. L-Histidinol + NAD+ <=> L-Histidinal + NADH + H+ (R03012, EC 1.1.1.23). Catalysed by histidinol dehydrogenase: hisD (MSPGM_19650).
Step 10: L-Histidinal => L-Histidine. L-Histidinal + H2O + NAD+ <=> L-Histidine + NADH + H+ (R01163, EC 1.1.1.23). Catalysed by histidinol dehydrogenase: hisD.

Further reactions:
* L-Glutamate + L-Cysteine => gamma-L-Glutamyl-L-cysteine. ATP + L-Glutamate + L-Cysteine <=> ADP + Orthophosphate + gamma-L-Glutamyl-L-cysteine (R00894, EC 6.3.2.2). Catalysed by glutamate---cysteine ligase: gshA (MSPGM_07460).

The pathway described above: Histidine metabolism - Methylorubrum sp. GM97
KEGG pathway metq00340
Class: Metabolism > Amino acid metabolism

Modules complete in this genome:
* Histidine biosynthesis, PRPP => histidine (M00026)
